palmitate biosynthesis II (bacteria and plants)

Organism: Amaranthus hypochondriacus
Source: AhypochondriacusCyc enzyme list, placed on PMN pathways by enzyme name (computationally predicted pathway/genome database)

Reactions in order:
1. an acetoacetyl-[acp] + NADPH + H+ => a (3R)-3-hydroxybutanoyl-[acp] + NADP+ (EC 1.1.1.100; RXN-9514)
   no enzyme is linked to this step in the database
2. a (3R)-3-hydroxybutanoyl-[acp] => H2O + a (2E)-but-2-enoyl-[acp] (EC 4.2.1.59; 4.2.1.58-RXN)
   no enzyme is linked to this step in the database
3. a (2E)-but-2-enoyl-[acp] + NADH + H+ => a butanoyl-[acp] + NAD+ (EC 1.3.1.9; RXN-9657)
   no enzyme is linked to this step in the database
4. a butanoyl-[acp] + a malonyl-[acp] + H+ => a 3-oxohexanoyl-[acp] + CO2 + a soluble [acyl-carrier protein] (EC 2.3.1.179, 2.3.1.41; RXN-9516)
   no enzyme is linked to this step in the database
5. a 3-oxohexanoyl-[acp] + NADPH + H+ => a (3R)-3-hydroxyhexanoyl-[acp] + NADP+ (EC 1.1.1.100; RXN-9518)
   no enzyme is linked to this step in the database
6. a (3R)-3-hydroxyhexanoyl-[acp] => a (2E)-hex-2-enoyl-[acp] + H2O (EC 4.2.1.59; RXN-9520)
   no enzyme is linked to this step in the database
7. a (2E)-hex-2-enoyl-[acp] + NADH + H+ => a hexanoyl-[acp] + NAD+ (EC 1.3.1.9; RXN-9658)
   no enzyme is linked to this step in the database
8. a hexanoyl-[acp] + a malonyl-[acp] + H+ => a 3-oxooctanoyl-[acp] + CO2 + a soluble [acyl-carrier protein] (EC 2.3.1.179, 2.3.1.41; RXN-9523)
   no enzyme is linked to this step in the database
9. a 3-oxooctanoyl-[acp] + NADPH + H+ => a (3R)-3-hydroxyoctanoyl-[acp] + NADP+ (EC 1.1.1.100; RXN-9524)
   no enzyme is linked to this step in the database
10. a (3R)-3-hydroxyoctanoyl-[acp] => a (2E)-oct-2-enoyl-[acp] + H2O (EC 4.2.1.59; 4.2.1.59-RXN)
   no enzyme is linked to this step in the database
11. a (2E)-oct-2-enoyl-[acp] + NADH + H+ => an octanoyl-[acp] + NAD+ (EC 1.3.1.9; RXN-9659)
   no enzyme is linked to this step in the database
12. an octanoyl-[acp] + a malonyl-[acp] + H+ => a 3-oxodecanoyl-[acp] + CO2 + a soluble [acyl-carrier protein] (EC 2.3.1.179, 2.3.1.41; RXN-9527)
   no enzyme is linked to this step in the database
13. a 3-oxodecanoyl-[acp] + NADPH + H+ => a (3R)-3-hydroxydecanoyl-[acp] + NADP+ (EC 1.1.1.100; RXN-9528)
   no enzyme is linked to this step in the database
14. a (3R)-3-hydroxydecanoyl-[acp] => a (2E)-dec-2-enoyl-[acp] + H2O (EC 4.2.1.59; RXN-9655)
   no enzyme is linked to this step in the database
15. a (2E)-dec-2-enoyl-[acp] + NADH + H+ => a decanoyl-[acp] + NAD+ (EC 1.3.1.9; RXN-9660)
   no enzyme is linked to this step in the database
16. a decanoyl-[acp] + a malonyl-[acp] + H+ => a 3-oxododecanoyl-[acp] + CO2 + a soluble [acyl-carrier protein] (EC 2.3.1.179, 2.3.1.41; RXN-9531)
   no enzyme is linked to this step in the database
17. a 3-oxododecanoyl-[acp] + NADPH + H+ => a (3R)-3-hydroxydodecanoyl-[acp] + NADP+ (EC 1.1.1.100; RXN-9532)
   no enzyme is linked to this step in the database
18. a (3R)-3-hydroxydodecanoyl-[acp] => a (2E)-dodec-2-enoyl-[acp] + H2O (EC 4.2.1.59; RXN-9533)
   no enzyme is linked to this step in the database
19. a (2E)-dodec-2-enoyl-[acp] + NADH + H+ => a dodecanoyl-[acp] + NAD+ (EC 1.3.1.9; RXN-9661)
   no enzyme is linked to this step in the database
20. a dodecanoyl-[acp] + a malonyl-[acp] + H+ => a 3-oxotetradecanoyl-[acp] + CO2 + a soluble [acyl-carrier protein] (EC 2.3.1.41, 2.3.1.179; RXN-9535)
   no enzyme is linked to this step in the database
21. a 3-oxotetradecanoyl-[acp] + NADPH + H+ => a (3R)-3-hydroxytetradecanoyl-[acp] + NADP+ (EC 1.1.1.100; RXN-9536)
   no enzyme is linked to this step in the database
22. a (3R)-3-hydroxytetradecanoyl-[acp] => a (2E)-tetradec-2-enoyl-[acp] + H2O (EC 4.2.1.59; RXN-9537)
   no enzyme is linked to this step in the database
23. a (2E)-tetradec-2-enoyl-[acp] + NADH + H+ => a myristoyl-[acp] + NAD+ (EC 1.3.1.9; RXN-9662)
   no enzyme is linked to this step in the database
24. a myristoyl-[acp] + a malonyl-[acp] + H+ => a 3-oxohexadecanoyl-[acp] + CO2 + a soluble [acyl-carrier protein] (EC 2.3.1.179, 2.3.1.41; RXN-9539)
   no enzyme is linked to this step in the database
25. a 3-oxohexadecanoyl-[acp] + NADPH + H+ => a (3R)-3-hydroxyhexadecanoyl-[acp] + NADP+ (EC 1.1.1.100; RXN-9540)
   no enzyme is linked to this step in the database
26. a (3R)-3-hydroxyhexadecanoyl-[acp] => H2O + a (2E)-hexadec-2-enoyl-[acp] (EC 4.2.1.59; 4.2.1.61-RXN)
   no enzyme is linked to this step in the database
27. a (2E)-hexadec-2-enoyl-[acp] + NADH + H+ => a palmitoyl-[acp] + NAD+ (EC 1.3.1.9; RXN-9663)
   no enzyme is linked to this step in the database
28. a palmitoyl-[acp] + H2O => palmitate + a soluble [acyl-carrier protein] + H+ (EC 3.1.2.14; RXN-9549)
   no enzyme is linked to this step in the database
29. palmitate + coenzyme A + ATP => palmitoyl-CoA + diphosphate + AMP (EC 6.2.1.3; RXN-9623)
   enzyme: palmitate-CoA ligase, encoded by AH000118, AH001862, AH018086, AH017664, AH011319, AH007557, AH009570, AH008872, AH002724
30. a dodecanoyl-[acp] + H2O => a soluble [acyl-carrier protein] + laurate + H+ (EC 3.1.2.21; 3.1.2.21-RXN)
   no enzyme is linked to this step in the database
   follows step 19
31. laurate + coenzyme A + ATP => lauroyl-CoA + diphosphate + AMP (EC 6.2.1.2, 6.2.1.3; RXN-16393)
   no enzyme is linked to this step in the database

Genes (9): AH000118, AH001862, AH018086, AH017664, AH011319, AH007557, AH009570, AH008872, AH002724

Identifier: PWY-5971
Synonyms: palmitate biosynthesis II (bacteria and plant cytoplasm)
Pathway class: Palmitate Biosynthesis
Part of: superpathway of fatty acid biosynthesis II (plant)
Linked pathways: an acetoacetyl-[acp] -> fatty acid biosynthesis initiation I; an octanoyl-[acp] -> lipoate biosynthesis and incorporation I; a (2E)-dec-2-enoyl-[acp] -> (5Z)-dodecenoate biosynthesis I; a (3R)-3-hydroxytetradecanoyl-[acp] -> lipid IVA biosynthesis
Evidence in the reference record: experimental

Summary (from the reference record of this pathway):
Palmitate is one of the most common saturated fatty acids found in animals and plants. It was discovered by Edmond Frémy in 1840 in saponified palm oil, of which it is a major component, and was named "palmitique". Palmitate is synthesized by stepwise condensation of C2 units to a growing acyl chain. Each elongation cycle results in the addition of two carbons to the acyl chain, and consists of four separate reactions. The first step is the condensation of a C2 unit with the nascent [acp]-bound acyl, forming a beta-ketoacyl-[acp] and CO2. This step is followed by reduction to a (3R)-3-hydroxyacyl-[acp], dehydration to a trans-delta2-enoyl-acyl-[acp], and a final reduction to form the elongated fatty acid-[acp]. This chain of event repeats itself several times, until the final product, palmitoyl-[acp], is formed. In plants, condensing enzyme KASI catalyzes the elongation cycle from C4 to C16 carbon length, and uses malonyl-ACP as the donor of C2 units. On the other hand, animals and lower eukaryotes such as yeast use malonyl-CoA as the C2 donor. Palmitoyl-[acp] is further extended to stearoyl-[acp] (see stearate biosynthesis II (bacteria and plants)) by condensing enzyme KASII. Additional specific condensing enzymes are required for further chain elongation to synthesize very long chain fatty acids (see very long chain fatty acid biosynthesis I).
